Propanoate degradation in Mumia zhuanghuii

Class: Organic acid metabolism. Proteins placed by automatic annotation (unreviewed entries).

Member: aconitate hydratase (EC 4.2.1.3). Genes: FHE65_05625 (A0A5C4MZE9), acnA (FE697_019365, A0A5Q6RPU3)
  citrate = D-threo-isocitrate [RHEA:10336]
Member: 3-isopropylmalate dehydratase (EC 4.2.1.33). Genes: leuC (FHE65_36060, A0A5C4LUB4), leuC (FHE65_08950, A0A5C4MPK6), leuC (FE697_017770, A0A5Q6RNV9), leuC (FE697_008570, A0A5Q6RZY8)
  (2R,3S)-3-isopropylmalate = (2S)-2-isopropylmalate [RHEA:32287]
